A KEGG organism pathway
Organism: Rhinopithecus roxellana (golden snub-nosed monkey) (Eukaryotes > Animals > Mammals > Primates)
Derived from the reference map by orthology, which does not show that the pathway is active here.

## Interactions and regulation (reference wiring, genes placed by orthology)
Key: -> activation, -| inhibition, => induced expression, =| repressed expression, --- binding, -+- dissociation, ..> indirect effect, -/- lost interaction, ... state change.
IL6 -> IL6R
IL6R -> STAT3 (indirect effect)
STAT3 => HIF1A
IFNG -> IFNGR1/IFNGR2
IFNGR1/IFNGR2 -> RELA/NFKB1 (indirect effect)
RELA/NFKB1 => HIF1A
INS/EGF/IGF1 -> INSR group (INSR, EGFR, IGF1R, ERBB2)
INSR group -> MAP2K1/MAP2K2; PIK3CD group (PIK3CD, PIK3CB, PIK3CA, PIK3R3, PIK3R1, PIK3R2) (indirect effect)
MAP2K1/MAP2K2 -> MAPK1/MAPK3
MAPK1/MAPK3 -> MKNK1/MKNK2
MAPK1/MAPK3 -| EIF4EBP1
MKNK1/MKNK2 -> EIF4E2/EIF4E/EIF4E1B
EIF4EBP1 -| EIF4E2/EIF4E/EIF4E1B
PIK3CD group -> AKT3 group (AKT3, AKT1, AKT2, 115893905 [AKT])
AKT3 group -> MTOR (indirect effect)
MTOR -> RPS6KB1/RPS6KB2
MTOR -| EIF4EBP1
RPS6KB1/RPS6KB2 -> RPS6/104668286 [RP-S6e]/115892949 [RP-S6e]
Lipopolysaccharide -> TLR4
TLR4 -> RELA/NFKB1 (indirect effect)
the complex of VHL + RBX1 + ELOB/104674456 [ELOB] + ELOC/104682283 [ELOC] -| HIF1A (ubiquitination)
Nitric oxide -| EGLN1/EGLN2/EGLN3
EGLN1/EGLN2/EGLN3 -> HIF1A
Oxygen -> EGLN1/EGLN2/EGLN3
Fe2+ -> EGLN1/EGLN2/EGLN3
the complex of ARNT + CREBBP/EP300 + HIF1A => TIMP1; LTBR; EPO; 104675057 [TF]; TFRC; VEGFA; FLT1; EGF; SERPINE1; ANGPT1/ANGPT2/ANGPT4; TEK; EDN1; NOS2; NOS3; HMOX1/115895303 [HMOX1]; NPPA; SLC2A1; PDK1; HKDC1 group (HKDC1, HK1, HK2, HK3); PFKM/PFKL/PFKP; GAPDH group (GAPDH, 104656959 [GAPDH], 104660591 [GAPDH], 104673551 [GAPDH], 115892904 [GAPDH], 115899909 [GAPDH]); ALDOC group (ALDOC, ALDOB, ALDOA, 104654332 [ALDO]); PGK2 group (PGK2, PGK1, 104654124 [PGK], 104658555 [PGK]); PFKFB3; LDHB group (LDHB, LDHAL6A, LDHAL6B, 104654583 [LDH], 104657046 [LDH], 104657497 [LDH], 104667485 [LDH], 104667647 [LDH], 104667649 [LDH], 104667673 [LDH], 104669589 [LDH], 104670932 [LDH], 104678767 [LDH], 104682736 [LDH], 115894908 [LDH]); BCL2; CDKN1A/CDKN1B; ENO1/ENO3/ENO2
Ascorbate -> EGLN1/EGLN2/EGLN3
2-Oxoglutarate -> EGLN1/EGLN2/EGLN3
CYBB -> Superoxide
Superoxide -> PLCG1/PLCG2
PLCG1/PLCG2 -> Diacylglycerol; D-myo-Inositol 1,4,5-trisphosphate
Diacylglycerol -> PRKCA/PRKCB/PRKCG
PRKCA/PRKCB/PRKCG -> MTOR
PRKCA/PRKCB/PRKCG -| EGLN1/EGLN2/EGLN3
Calcium cation -> CAMK2G group (CAMK2G, CAMK2A, CAMK2B, CAMK2D)
CAMK2G group -> CREBBP/EP300
PDK1 -| PDHA2/PDHA1/PDHB (phosphorylation)

## Genes
104654124: phosphoglycerate kinase 1 [K00927; EC 2.7.2.3]
AKT3 (104654186): RAC-gamma serine/threonine-protein kinase isoform X1 [K04456; EC 2.7.11.1]
104654332: fructose-bisphosphate aldolase A [K01623; EC 4.1.2.13]
MTOR (104654362): serine/threonine-protein kinase mTOR isoform X1 [K07203; EC 2.7.11.1]
104654583: L-lactate dehydrogenase A chain isoform X1 [K00016; EC 1.1.1.27]
PFKM (104654845): ATP-dependent 6-phosphofructokinase, muscle type [K00850; EC 2.7.1.11]
EIF4E2 (104655162): eukaryotic translation initiation factor 4E type 2 isoform X1 [K03259]
HIF1A (104655242): hypoxia-inducible factor 1-alpha isoform X2 [K08268]
104656959: glyceraldehyde-3-phosphate dehydrogenase [K00134; EC 1.2.1.12]
104657046: L-lactate dehydrogenase A chain-like [K00016; EC 1.1.1.27]
EDN1 (104657358): endothelin-1 [K16366]
IGF1 (104657459): insulin-like growth factor I isoform X1 [K05459]
104657497: L-lactate dehydrogenase B chain-like isoform X1 [K00016; EC 1.1.1.27]
NPPA (104657551): natriuretic peptides A [K12334]
CYBB (104658069): NADPH oxidase 2 [K21421; EC 1.-.-.-]
TLR4 (104658520): toll-like receptor 4 isoform X2 [K10160]
104658555: phosphoglycerate kinase 1 [K00927; EC 2.7.2.3]
IFNGR2 (104658778): interferon gamma receptor 2 isoform X1 [K05133]
PFKL (104659937): ATP-dependent 6-phosphofructokinase, liver type isoform X1 [K00850; EC 2.7.1.11]
PDHB (104660196): pyruvate dehydrogenase E1 component subunit beta, mitochondrial [K00162; EC 1.2.4.1]
104660591: glyceraldehyde-3-phosphate dehydrogenase-like isoform X1 [K00134; EC 1.2.1.12]
ANGPT4 (104660816): angiopoietin-4 isoform X1 [K05467]
LDHB (104660891): L-lactate dehydrogenase B chain [K00016; EC 1.1.1.27]
FLT1 (104661639): vascular endothelial growth factor receptor 1 isoform X1 [K05096; EC 2.7.10.1]
HKDC1 (104661961): hexokinase HKDC1 isoform X1 [K00844; EC 2.7.1.1]
HK1 (104661963): hexokinase-1 isoform X2 [K00844; EC 2.7.1.1]
MKNK1 (104662110): MAP kinase-interacting serine/threonine-protein kinase 1 isoform X1 [K04372; EC 2.7.11.1]
PIK3R3 (104662124): phosphatidylinositol 3-kinase regulatory subunit gamma [K02649]
NFKB1 (104662315): nuclear factor NF-kappa-B p105 subunit isoform X1 [K02580]
MAP2K1 (104662575): dual specificity mitogen-activated protein kinase kinase 1 [K04368; EC 2.7.12.2]
RPS6KB1 (104662932): ribosomal protein S6 kinase beta-1 isoform X1 [K04688; EC 2.7.11.1]
PIK3CD (104663050): phosphatidylinositol 4,5-bisphosphate 3-kinase catalytic subunit delta isoform isoform X1 [K00922; EC 2.7.1.153]
ENO1 (104663061): alpha-enolase [K01689; EC 4.2.1.11]
EPAS1 (104663183): endothelial PAS domain-containing protein 1 [K09095]
IL6R (104663493): interleukin-6 receptor subunit alpha isoform X1 [K05055]
IFNG (104664085): interferon gamma [K04687]
EIF4E (104664097): eukaryotic translation initiation factor 4E [K03259]
RPS6 (104664248): 40S ribosomal protein S6 [K02991]
ELOC (104664485): elongin-C isoform X1 [K03872]
RPS6KB2 (104664740): ribosomal protein S6 kinase beta-2 isoform X1 [K04688; EC 2.7.11.1]
RELA (104664815): transcription factor p65 [K04735]
PFKFB3 (104664848): 6-phosphofructo-2-kinase/fructose-2, 6-bisphosphatase 3 isoform X1 [K01103; EC 2.7.1.105, 3.1.3.46]
PIK3CB (104665061): phosphatidylinositol 4,5-bisphosphate 3-kinase catalytic subunit beta isoform isoform X1 [K00922; EC 2.7.1.153]
MAP2K2 (104665487): dual specificity mitogen-activated protein kinase kinase 2 [K04369; EC 2.7.12.2]
PRKCB (104665907): protein kinase C beta type isoform X1 [K19662; EC 2.7.11.13]
ENO3 (104666050): beta-enolase [K01689; EC 4.2.1.11]
CUL2 (104666122): cullin-2 [K03870]
VHL (104667143): von Hippel-Lindau disease tumor suppressor [K03871]
VEGFA (104667362): vascular endothelial growth factor A isoform X1 [K05448]
104667485: L-lactate dehydrogenase B chain [K00016; EC 1.1.1.27]
104667647: L-lactate dehydrogenase A chain isoform X1 [K00016; EC 1.1.1.27]
104667649: L-lactate dehydrogenase C chain isoform X1 [K00016; EC 1.1.1.27]
LDHAL6A (104667650): L-lactate dehydrogenase A-like 6A [K00016; EC 1.1.1.27]
104667673: LOW QUALITY PROTEIN: L-lactate dehydrogenase B chain [K00016; EC 1.1.1.27]
ANGPT1 (104668169): angiopoietin-1 isoform X1 [K05465]
104668286: small subunit ribosomal protein S6e [K02991]
CDKN1B (104668343): cyclin-dependent kinase inhibitor 1B isoform X1 [K06624]
SLC2A1 (104669015): solute carrier family 2, facilitated glucose transporter member 1 [K07299]
NOS2 (104669357): nitric oxide synthase, inducible [K13241; EC 1.14.13.39]
ALDOC (104669376): fructose-bisphosphate aldolase C isoform X1 [K01623; EC 4.1.2.13]
104669589: L-lactate dehydrogenase B chain [K00016; EC 1.1.1.27]
CAMK2G (104669984): calcium/calmodulin-dependent protein kinase type II subunit gamma isoform X1 [K04515; EC 2.7.11.17]
CAMK2A (104670410): calcium/calmodulin-dependent protein kinase type II subunit alpha isoform X1 [K04515; EC 2.7.11.17]
PIK3CA (104670605): phosphatidylinositol 4,5-bisphosphate 3-kinase catalytic subunit alpha isoform [K00922; EC 2.7.1.153]
EGLN1 (104670730): egl nine homolog 1 isoform X1 [K09592; EC 1.14.11.29]
ALDOB (104670801): fructose-bisphosphate aldolase B isoform X1 [K01623; EC 4.1.2.13]
LDHAL6B (104670887): L-lactate dehydrogenase A-like 6B [K00016; EC 1.1.1.27]
104670932: L-lactate dehydrogenase B chain [K00016; EC 1.1.1.27]
CAMK2B (104671146): calcium/calmodulin-dependent protein kinase type II subunit beta isoform X1 [K04515; EC 2.7.11.17]
MKNK2 (104671399): MAP kinase-interacting serine/threonine-protein kinase 2 isoform X3 [K04372; EC 2.7.11.1]
PGK2 (104671490): phosphoglycerate kinase 2 [K00927; EC 2.7.2.3]
PLCG2 (104671624): 1-phosphatidylinositol 4,5-bisphosphate phosphodiesterase gamma-2 [K05859; EC 3.1.4.11]
PLCG1 (104672220): 1-phosphatidylinositol 4,5-bisphosphate phosphodiesterase gamma-1 isoform X1 [K01116; EC 3.1.4.11]
CREBBP (104672289): CREB-binding protein isoform X1 [K04498; EC 2.3.1.48]
ELOB (104672332): elongin-B [K03873]
TIMP1 (104672782): metalloproteinase inhibitor 1 [K16451]
AKT1 (104673041): RAC-alpha serine/threonine-protein kinase [K04456; EC 2.7.11.1]
EP300 (104673260): histone acetyltransferase p300 [K04498; EC 2.3.1.48]
RBX1 (104673455): E3 ubiquitin-protein ligase RBX1 isoform X1 [K03868; EC 2.3.2.32]
PDK1 (104673517): pyruvate dehydrogenase (acetyl-transferring) kinase isozyme 1, mitochondrial [K12077; EC 2.7.11.2]
104673551: glyceraldehyde-3-phosphate dehydrogenase [K00134; EC 1.2.1.12]
EPO (104673627): erythropoietin isoform X1 [K05437]
104674456: elongin-B [K03873]
HK2 (104674833): hexokinase-2 isoform X1 [K00844; EC 2.7.1.1]
ERBB2 (104674848): receptor tyrosine-protein kinase erbB-2 [K05083; EC 2.7.10.1]
IFNGR1 (104675021): interferon gamma receptor 1 [K05132]
104675057: serotransferrin isoform X1 [K14736]
IL6 (104675233): interleukin-6 isoform X1 [K05405]
NOS3 (104675393): nitric oxide synthase, endothelial [K13242; EC 1.14.13.39]
PRKCA (104675428): protein kinase C alpha type isoform X1 [K02677; EC 2.7.11.13]
104675552: cullin 2 [K03870]
PIK3R1 (104675620): phosphatidylinositol 3-kinase regulatory subunit alpha isoform X1 [K02649]
EGFR (104675886): LOW QUALITY PROTEIN: epidermal growth factor receptor [K04361; EC 2.7.10.1]
PRKCG (104676027): protein kinase C gamma type isoform X1 [K19663; EC 2.7.11.13]
EGLN2 (104676100): egl nine homolog 2 [K09592; EC 1.14.11.29]
AKT2 (104676121): RAC-beta serine/threonine-protein kinase isoform X1 [K04456; EC 2.7.11.1]
EGLN3 (104676305): egl nine homolog 3 [K09592; EC 1.14.11.29]
TFRC (104676388): transferrin receptor protein 1 [K06503]
ANGPT2 (104676532): angiopoietin-2 isoform X1 [K05466]
CAMK2D (104676623): calcium/calmodulin-dependent protein kinase type II subunit delta isoform X1 [K04515; EC 2.7.11.17]
MAPK1 (104676897): mitogen-activated protein kinase 1 [K04371; EC 2.7.11.24]
INS (104677102): insulin [K04526]
IGF1R (104677192): insulin-like growth factor 1 receptor isoform X1 [K05087; EC 2.7.10.1]
104678767: L-lactate dehydrogenase B chain-like isoform X1 [K00016; EC 1.1.1.27]
PFKP (104678915): ATP-dependent 6-phosphofructokinase, platelet type isoform X1 [K00850; EC 2.7.1.11]
TEK (104679005): angiopoietin-1 receptor isoform X1 [K05121; EC 2.7.10.1]
INSR (104679498): insulin receptor isoform X1 [K04527; EC 2.7.10.1]
EIF4EBP1 (104679650): eukaryotic translation initiation factor 4E-binding protein 1 [K07205]
PDHA2 (104679850): pyruvate dehydrogenase E1 component subunit alpha, testis-specific form, mitochondrial isoform X1 [K00161; EC 1.2.4.1]
ENO2 (104680088): gamma-enolase [K01689; EC 4.2.1.11]
GAPDH (104680115): glyceraldehyde-3-phosphate dehydrogenase [K00134; EC 1.2.1.12]
LTBR (104680124): tumor necrosis factor receptor superfamily member 3 isoform X1 [K03159]
STAT3 (104680286): signal transducer and activator of transcription 3 isoform X3 [K04692]
EIF4E1B (104680439): eukaryotic translation initiation factor 4E type 1B [K03259]
HK3 (104680441): hexokinase-3 isoform X1 [K00844; EC 2.7.1.1]
PIK3R2 (104680672): phosphatidylinositol 3-kinase regulatory subunit beta [K02649]
ARNT (104681067): LOW QUALITY PROTEIN: aryl hydrocarbon receptor nuclear translocator [K09097]
MAPK3 (104681150): LOW QUALITY PROTEIN: mitogen-activated protein kinase 3 [K04371; EC 2.7.11.24]
SERPINE1 (104681183): plasminogen activator inhibitor 1 [K03982]
ALDOA (104681220): fructose-bisphosphate aldolase A isoform X1 [K01623; EC 4.1.2.13]
BCL2 (104682248): apoptosis regulator Bcl-2 isoform X1 [K02161]
104682283: elongin-C-like [K03872]
PDHA1 (104682411): pyruvate dehydrogenase E1 component subunit alpha, somatic form, mitochondrial [K00161; EC 1.2.4.1]
EGF (104682421): pro-epidermal growth factor isoform X1 [K04357]
HMOX1 (104682468): heme oxygenase 1 [K00510; EC 1.14.14.18]
104682736: L-lactate dehydrogenase B chain [K00016; EC 1.1.1.27]
PGK1 (104682774): phosphoglycerate kinase 1 [K00927; EC 2.7.2.3]
CDKN1A (104682880): cyclin-dependent kinase inhibitor 1 [K06625]
115892904: glyceraldehyde-3-phosphate dehydrogenase [K00134; EC 1.2.1.12]
115892949: small subunit ribosomal protein S6e [K02991]
115893905: RAC-gamma serine/threonine-protein kinase isoform X1 [K04456; EC 2.7.11.1]
115894908: L-lactate dehydrogenase B chain [K00016; EC 1.1.1.27]
115895303: heme oxygenase 1 [K00510; EC 1.14.14.18]
115899909: glyceraldehyde-3-phosphate dehydrogenase [K00134; EC 1.2.1.12]

## Compounds on the reference map, across all species
ATP; Oxygen; Pyruvate; Acetyl-CoA; 2-Oxoglutarate; D-Glucose; Ascorbate; Calcium cation; Diacylglycerol; (S)-Lactate; Lipopolysaccharide; Nitric oxide; Superoxide; D-myo-Inositol 1,4,5-trisphosphate; Fe2+

Name of this pathway: HIF-1 signaling pathway - Rhinopithecus roxellana (golden snub-nosed monkey)
KEGG pathway rro04066
Class: Environmental Information Processing > Signal transduction

Hypoxia-inducible factor 1 (HIF-1) is a transcription factor that functions as a master regulator of oxygen homeostasis. It consists of two subunits: an inducibly-expressed HIF-1alpha subunit and a constitutively-expressed HIF-1beta subunit. Under normoxia, HIF-1 alpha undergoes hydroxylation at specific prolyl residues which leads to an immediate ubiquitination and subsequent proteasomal degradation of the subunit. In contrast, under hypoxia, HIF-1 alpha subunit becomes stable and interacts with coactivators such as p300/CBP to modulate its transcriptional activity. Eventually, HIF-1 acts as a master regulator of numerous hypoxia-inducible genes under hypoxic conditions. The target genes of HIF-1 encode proteins that increase O2 delivery and mediate adaptive responses to O2 deprivation. Despite its name, HIF-1 is induced not only in response to reduced oxygen availability but also by other stimulants, such as nitric oxide, or various growth factors.

## Related pathways
Citrate cycle (TCA cycle); MAPK signaling pathway; Calcium signaling pathway; Ubiquitin mediated proteolysis; mTOR signaling pathway; PI3K-Akt signaling pathway; VEGF signaling pathway
